Urate degradation in Pyricularia oryzae 70-15

Class: Purine metabolism. Proteins placed by automatic annotation (unreviewed entries).

Sub-pathway: (S)-allantoin from urate
Step 1 of 3: factor independent urate hydroxylase (EC 1.7.3.3). Genes: MGG_05283 (G4N5P6)
  urate + O2 + H2O = 5-hydroxyisourate + H2O2 [RHEA:21368]
